L-lysine biosynthesis via AAA pathway in Desulforhopalus singaporensis

Class: Amino-acid biosynthesis. Proteins placed by automatic annotation (unreviewed entries).

Sub-pathway: L-lysine from L-alpha-aminoadipate (fungal route)
Step 3 of 3: saccharopine dehydrogenase (NAD(+), L-lysine-forming) (EC 1.5.1.7). Genes: SAMN05660330_02454 (A0A1H0RWQ2)
  L-saccharopine + NAD(+) + H2O = L-lysine + 2-oxoglutarate + NADH + H(+) [RHEA:12440]
